Isopentenyl diphosphate biosynthesis via DXP pathway in Plasmodium yoelii 17X

Class: Isoprenoid biosynthesis. Proteins placed by automatic annotation (unreviewed entries).

Sub-pathway: isopentenyl diphosphate from 1-deoxy-D-xylulose 5-phosphate
Step 1 of 6: 1-deoxy-D-xylulose-5-phosphate reductoisomerase (EC 1.1.1.267). Genes: YYC_00630 (V7PWN7)
  2-C-methyl-D-erythritol 4-phosphate + NADP(+) = 1-deoxy-D-xylulose 5-phosphate + NADPH + H(+) [RHEA:13717]
Step 4 of 6: 2-C-methyl-D-erythritol 2,4-cyclodiphosphate synthase (EC 4.6.1.12). Genes: YYC_04944 (V7PFK0)
  4-CDP-2-C-methyl-D-erythritol 2-phosphate = 2-C-methyl-D-erythritol 2,4-cyclic diphosphate + CMP [RHEA:23864]
